Acetoin degradation in Actinoplanes campanulatus

Class: Ketone degradation. Proteins placed by automatic annotation (unreviewed entries).

Other members. Genes: FHR83_000616 (A0A7W5FC71)
